Organism: Flavobacterium frigoris. Proteins placed by automatic annotation (unreviewed entries).

Sub-pathway: malonyl-CoA from acetyl-CoA
Step 1 of 1: biotin carboxylase (EC 6.3.4.14). Genes: SAMN05444355_101442 (A0A1H9DCC0)
  N(6)-biotinyl-L-lysyl-[protein] + hydrogencarbonate + ATP = N(6)-carboxybiotinyl-L-lysyl-[protein] + ADP + phosphate + H(+) [RHEA:13501]
Step 1 of 1: acetyl-CoA carboxytransferase (EC 2.1.3.15). Genes: accD (SAMN05444355_101570, A0A1H9DSU3), accA (SAMN05444355_12217, A0A1H9RM51)
  N(6)-carboxybiotinyl-L-lysyl-[protein] + acetyl-CoA = N(6)-biotinyl-L-lysyl-[protein] + malonyl-CoA [RHEA:54728]

Not placed at a step:
Other members. Genes: SAMN05444355_11015 (A0A1H9N8Y3)

Pathway: malonyl-CoA biosynthesis (lipid metabolism) in Flavobacterium frigoris.
